23S rRNA modification in Halobiforma lacisalsi AJ5

Genome GCF_000226975.2 (Euryarchaeota); 2 of 12 orthologous groups present.

- RlmE, 23S rRNA U2552 (ribose-2'-O)-methylase RlmE/FtsJ (COG0293; EC 2.1.1.166): CHINAEXTREME_RS03750 (WP_007141130.1, 258 aa)
  uridine(2552) in 23S rRNA + S-adenosyl-L-methionine = 2'-O-methyluridine(2552) in 23S rRNA + S-adenosyl-L-homocysteine + H(+)
- YhaM, 23S rRNA maturation 3'-5' exoribonuclease YhaM (COG3481): CHINAEXTREME_RS02570 (WP_007142066.1, 204 aa)
Not found in this genome: RlmF (COG3129), RlmH (COG1576), RlmJ (COG2961), RlmK (COG1092), RlmL (COG0116), RlmM (COG2933), RlmN (COG0820), RlhA (COG0826), RluA (COG0564), MrnC (COG1939)
